Organism: Planococcus maritimus. Proteins placed by automatic annotation (unreviewed entries).

Member: thymidylate synthase (EC 2.1.1.45). Genes: thyA (H1Q58_08960, A0A7D7QYH0)
  dUMP + (6R)-5,10-methylene-5,6,7,8-tetrahydrofolate = 7,8-dihydrofolate + dTMP [RHEA:12104]

Pathway: dTTP biosynthesis (pyrimidine metabolism) in Planococcus maritimus.
